Organism: Lotus japonicus
Source: MapMan bin assignment (PLAZA 5.0)

Genes assigned to this bin (2):
- Lj4g0025955
- LjContig00318g0025596

MapMan bin: Photosynthesis > photophosphorylation > chlororespiration > NADH dehydrogenase-like (NDH) complex > subcomplex A > component NdhJ
Identifier: 1.1.8.1.2.3
Parent bin: Photosynthesis > photophosphorylation > chlororespiration > NADH dehydrogenase-like (NDH) complex > subcomplex A
